Organism: Mus musculus (translated from human by orthology)

Regulation collected from pathway and interaction resources:
Hnf4a (Hepatocyte nuclear factor 4-alpha) acts on [this gene product] [SPIKE; PMID 16051671]
Signalling regulators without a cited paper, each activates [this gene product]: Ppara, Rxra, Rxrb, Rxrg [Wang]
Ppara (Peroxisome proliferator-activated receptor alpha) induces transcription of [this gene product] [ExTRI, KEGG, NTNU.Curated, TRRUST, DoRothEA confidence A; PMID 12709436, 15781255, 16448983, 16570166]
Usf1 (Upstream stimulatory factor 1) induces transcription of [this gene product] [DoRothEA-A, ExTRI, ORegAnno, TRRUST, DoRothEA confidence A; PMID 15684402, 15941710, 18572192, 20054229]
Rora (Nuclear receptor ROR-alpha) induces transcription of [this gene product] [ExTRI, HOCOMOCO, TRRUST, DoRothEA confidence C; PMID 15781255, 15790933, 16448983]
Usf2 (Upstream stimulatory factor 2) induces transcription of [this gene product] [ExTRI, TRRUST, DoRothEA confidence D; PMID 15684402, 15941710, 18572192]
Nr1h3 (Oxysterols receptor LXR-alpha) induces transcription of [this gene product] [NTNU.Curated; PMID 15317819, 19496086]
Ppargc1a (Peroxisome proliferator-activated receptor gamma coactivator 1-alpha) induces transcription of [this gene product] [NTNU.Curated, SIGNOR, TRRUST; PMID 16051671, 16891307]
Srebf1 (Sterol regulatory element-binding protein 1) represses transcription of [this gene product] [ExTRI, GEREDB, NTNU.Curated, TRRUST, DoRothEA confidence D; PMID 15317819, 16448983]
Hnf4a (Hepatocyte nuclear factor 4-alpha) induces transcription of [this gene product] [ARACNe-GTEx, ExTRI, NTNU.Curated, PAZAR, DoRothEA confidence D; PMID 16051671]
Ncoa1 (Nuclear receptor coactivator 1) induces transcription of [this gene product] [SIGNOR; PMID 16891307]
Nr4a1 (Nuclear receptor subfamily 4 group A member 1) induces transcription of [this gene product] [ExTRI, NTNU.Curated; PMID 20059973]
Transcription factors without a cited paper, each regulates transcription of [this gene product]: Rxra, Rxrb [JASPAR, KEGG, DoRothEA confidence C]; Rxrg [HOCOMOCO, JASPAR, KEGG, DoRothEA confidence C]

Target: Apoa5
Identifier: Q8C7G5
Protein name: Apolipoprotein A-V